One subsystem of EMBL GEMs Acinetobacter gerneri DSM 14967 CIP 107464, a genome-scale metabolic model of Acinetobacter gerneri DSM 14967 CIP 107464: 122 reactions and 43 genes.
The model file names no subsystems; reactions are grouped by the subsystem or pathway that their identifiers have in BiGG, VMH, KEGG or MetaCyc, so a group may be only a fragment of its pathway.

reaction | equation | compartment | EC | gene rule | PMID
3-oxoacyl-[acyl-carrier-protein] reductase (n-C4:0) | Acetoacetyl-ACP + H+ + Nicotinamide adenine dinucleotide phosphate - reduced <-> (3R)-3-Hydroxyacyl-[acyl-carrier protein] + Nicotinamide adenine dinucleotide phosphate | cytosol | 1.1.1.100 | F960_RS07780 or F960_RS09450 or F960_RS13580 or fabG | -
3-hydroxyacyl-[acyl-carrier-protein] dehydratase (n-C4:0) | (3R)-3-Hydroxyacyl-[acyl-carrier protein] -> But-2-enoyl-[acyl-carrier protein] + H2O | cytosol | 4.2.1.58 | fabZ | -
Enoyl-[acyl-carrier-protein] reductase (NADH) (n-C4:0) | But-2-enoyl-[acyl-carrier protein] + H+ + Nicotinamide adenine dinucleotide - reduced -> Butyryl-ACP (n-C4:0ACP) + Nicotinamide adenine dinucleotide | cytosol | 2.3.1.- | F960_RS14485 or F960_RS16100 | -
3-oxoacyl-[acyl-carrier-protein] synthase (n-C6:0) | Butyryl-ACP (n-C4:0ACP) + H+ + Malonyl-[acyl-carrier protein] -> 3-Oxohexanoyl-[acyl-carrier protein] + Acyl carrier protein + CO2 | cytosol | 2.3.1.86 | F960_RS07505 or F960_RS08660 | -
3-oxoacyl-[acyl-carrier-protein] reductase (n-C6:0) | 3-Oxohexanoyl-[acyl-carrier protein] + H+ + Nicotinamide adenine dinucleotide phosphate - reduced <-> (R)-3-Hydroxyhexanoyl-[acyl-carrier protein] + Nicotinamide adenine dinucleotide phosphate | cytosol | 2.3.1.86 | F960_RS07780 or F960_RS09450 or F960_RS13580 or fabG | -
3-hydroxyacyl-[acyl-carrier-protein] dehydratase (n-C6:0) | (R)-3-Hydroxyhexanoyl-[acyl-carrier protein] -> H2O + Trans-Hex-2-enoyl-[acyl-carrier protein] | cytosol | 4.2.1.59 | fabZ | -
Enoyl-[acyl-carrier-protein] reductase (NADH) (n-C6:0) | H+ + Nicotinamide adenine dinucleotide - reduced + Trans-Hex-2-enoyl-[acyl-carrier protein] -> Hexanoyl-ACP (n-C6:0ACP) + Nicotinamide adenine dinucleotide | cytosol | 2.3.1.- | F960_RS14485 or F960_RS16100 | -
3-oxoacyl-[acyl-carrier-protein] synthase (n-C8:0) | H+ + Hexanoyl-ACP (n-C6:0ACP) + Malonyl-[acyl-carrier protein] -> 3-Oxooctanoyl-[acyl-carrier protein] + Acyl carrier protein + CO2 | cytosol | 2.3.1.86 | F960_RS07505 or F960_RS08660 | -
3-oxoacyl-[acyl-carrier-protein] reductase (n-C8:0) | 3-Oxooctanoyl-[acyl-carrier protein] + H+ + Nicotinamide adenine dinucleotide phosphate - reduced <-> (R)-3-Hydroxyoctanoyl-[acyl-carrier protein] + Nicotinamide adenine dinucleotide phosphate | cytosol | 2.3.1.86 | F960_RS07780 or F960_RS09450 or F960_RS13580 or fabG | -
3-hydroxyacyl-[acyl-carrier-protein] dehydratase (n-C8:0) | (R)-3-Hydroxyoctanoyl-[acyl-carrier protein] -> H2O + Trans-Oct-2-enoyl-[acyl-carrier protein] | cytosol | 4.2.1.59 | fabZ | -
Enoyl-[acyl-carrier-protein] reductase (NADH) (n-C8:0) | H+ + Nicotinamide adenine dinucleotide - reduced + Trans-Oct-2-enoyl-[acyl-carrier protein] -> Nicotinamide adenine dinucleotide + Octanoyl-ACP (n-C8:0ACP) | cytosol | 2.3.1.- | F960_RS14485 or F960_RS16100 | -
3-oxoacyl-[acyl-carrier-protein] synthase (n-C10:0) | H+ + Malonyl-[acyl-carrier protein] + Octanoyl-ACP (n-C8:0ACP) -> 3-Oxodecanoyl-[acyl-carrier protein] + Acyl carrier protein + CO2 | cytosol | 2.3.1.86 | F960_RS07505 or F960_RS08660 | -
3-oxoacyl-[acyl-carrier-protein] reductase (n-C10:0) | 3-Oxodecanoyl-[acyl-carrier protein] + H+ + Nicotinamide adenine dinucleotide phosphate - reduced <-> (R)-3-Hydroxydecanoyl-[acyl-carrier protein] + Nicotinamide adenine dinucleotide phosphate | cytosol | 2.3.1.86 | F960_RS07780 or F960_RS09450 or F960_RS13580 or fabG | -
3-hydroxyacyl-[acyl-carrier-protein] dehydratase (n-C10:0) | (R)-3-Hydroxydecanoyl-[acyl-carrier protein] -> H2O + Trans-Dec-2-enoyl-[acyl-carrier protein] | cytosol | 4.2.1.59 | fabZ | -
Enoyl-[acyl-carrier-protein] reductase (NADH) (n-C10:0) | H+ + Nicotinamide adenine dinucleotide - reduced + Trans-Dec-2-enoyl-[acyl-carrier protein] -> Decanoyl-ACP (n-C10:0ACP) + Nicotinamide adenine dinucleotide | cytosol | 2.3.1.- | F960_RS14485 or F960_RS16100 | -
3-oxoacyl-[acyl-carrier-protein] synthase (n-C12:0) | Decanoyl-ACP (n-C10:0ACP) + H+ + Malonyl-[acyl-carrier protein] -> 3-Oxododecanoyl-[acyl-carrier protein] + Acyl carrier protein + CO2 | cytosol | 2.3.1.86 | F960_RS07505 or F960_RS08660 | -
3-oxoacyl-[acyl-carrier-protein] reductase (n-C12:0) | 3-Oxododecanoyl-[acyl-carrier protein] + H+ + Nicotinamide adenine dinucleotide phosphate - reduced <-> (R)-3-Hydroxydodecanoyl-[acyl-carrier protein] + Nicotinamide adenine dinucleotide phosphate | cytosol | 2.3.1.86 | F960_RS07780 or F960_RS09450 or F960_RS13580 or fabG | -
3-hydroxyacyl-[acyl-carrier-protein] dehydratase (n-C12:0) | (R)-3-Hydroxydodecanoyl-[acyl-carrier protein] -> H2O + Trans-Dodec-2-enoyl-[acyl-carrier protein] | cytosol | 4.2.1.59 | fabZ | -
Enoyl-[acyl-carrier-protein] reductase (NADH) (n-C12:0) | H+ + Nicotinamide adenine dinucleotide - reduced + Trans-Dodec-2-enoyl-[acyl-carrier protein] -> Dodecanoyl-ACP (n-C12:0ACP) + Nicotinamide adenine dinucleotide | cytosol | 2.3.1.- | F960_RS14485 or F960_RS16100 | -
3-oxoacyl-[acyl-carrier-protein] synthase (n-C14:0) | Dodecanoyl-ACP (n-C12:0ACP) + H+ + Malonyl-[acyl-carrier protein] -> 3-Oxotetradecanoyl-[acyl-carrier protein] + Acyl carrier protein + CO2 | cytosol | 2.3.1.86 | F960_RS07505 or F960_RS08660 | -
3-oxoacyl-[acyl-carrier-protein] reductase (n-C14:0) | 3-Oxotetradecanoyl-[acyl-carrier protein] + H+ + Nicotinamide adenine dinucleotide phosphate - reduced <-> (R)-3-Hydroxytetradecanoyl-[acyl-carrier protein] + Nicotinamide adenine dinucleotide phosphate | cytosol | 2.3.1.86 | F960_RS07780 or F960_RS09450 or F960_RS13580 or fabG | -
3-hydroxyacyl-[acyl-carrier-protein] dehydratase (n-C14:0) | (R)-3-Hydroxytetradecanoyl-[acyl-carrier protein] -> H2O + Trans-Tetradec-2-enoyl-[acyl-carrier protein] | cytosol | 4.2.1.59 | fabZ | -
Enoyl-[acyl-carrier-protein] reductase (NADH) (n-C14:0) | H+ + Nicotinamide adenine dinucleotide - reduced + Trans-Tetradec-2-enoyl-[acyl-carrier protein] -> Myristoyl-ACP (n-C14:0ACP) + Nicotinamide adenine dinucleotide | cytosol | 2.3.1.- | F960_RS14485 or F960_RS16100 | -
3-oxoacyl-[acyl-carrier-protein] synthase (n-C16:0) | H+ + Malonyl-[acyl-carrier protein] + Myristoyl-ACP (n-C14:0ACP) -> 3-Oxohexadecanoyl-[acyl-carrier protein] + Acyl carrier protein + CO2 | cytosol | 2.3.1.86 | F960_RS07505 or F960_RS08660 | -
3-oxoacyl-[acyl-carrier-protein] reductase (n-C16:0) | 3-Oxohexadecanoyl-[acyl-carrier protein] + H+ + Nicotinamide adenine dinucleotide phosphate - reduced <-> R-3-hydroxypalmitoyl-[acyl-carrier protein] + Nicotinamide adenine dinucleotide phosphate | cytosol | 2.3.1.86 | F960_RS07780 or F960_RS09450 or F960_RS13580 or fabG | -
3-hydroxyacyl-[acyl-carrier-protein] dehydratase (n-C16:0) | R-3-hydroxypalmitoyl-[acyl-carrier protein] -> H2O + Trans-Hexadec-2-enoyl-[acyl-carrier protein] | cytosol | 4.2.1.59 | fabZ | -
Enoyl-[acyl-carrier-protein] reductase (NADH) (n-C16:0) | H+ + Nicotinamide adenine dinucleotide - reduced + Trans-Hexadec-2-enoyl-[acyl-carrier protein] -> Nicotinamide adenine dinucleotide + Palmitoyl-ACP (n-C16:0ACP) | cytosol | 1.3.1.9 | F960_RS14485 or F960_RS16100 | -
3-oxoacyl-[acyl-carrier-protein] synthase (n-C18:0) | H+ + Malonyl-[acyl-carrier protein] + Palmitoyl-ACP (n-C16:0ACP) -> 3-Oxooctadecanoyl-[acyl-carrier protein] + Acyl carrier protein + CO2 | cytosol | 2.3.1.41 | F960_RS07505 or F960_RS08660 | -
3-oxoacyl-[acyl-carrier-protein] reductase (n-C18:0) | 3-Oxooctadecanoyl-[acyl-carrier protein] + H+ + Nicotinamide adenine dinucleotide phosphate - reduced <-> (R)-3-Hydroxyoctadecanoyl-[acyl-carrier protein] + Nicotinamide adenine dinucleotide phosphate | cytosol | 1.1.1.100 | F960_RS07780 or F960_RS09450 or F960_RS13580 or fabG | -
3-hydroxyacyl-[acyl-carrier-protein] dehydratase (n-C18:0) | (R)-3-Hydroxyoctadecanoyl-[acyl-carrier protein] -> H2O + Trans-octadec-2-enoyl-[acyl-carrier protein] | cytosol | 4.2.1.61 | fabZ | -
Enoyl-[acyl-carrier-protein] reductase (NADH) (n-C18:0) | H+ + Nicotinamide adenine dinucleotide - reduced + Trans-octadec-2-enoyl-[acyl-carrier protein] -> Nicotinamide adenine dinucleotide + Octadecanoyl-ACP (n-C18:0ACP) | cytosol | 1.3.1.9 | F960_RS14485 or F960_RS16100 | -
Enoyl-[acyl-carrier-protein] reductase (NADPH) (n-C18:0) | H+ + Nicotinamide adenine dinucleotide phosphate - reduced + Trans-octadec-2-enoyl-[acyl-carrier protein] -> Nicotinamide adenine dinucleotide phosphate + Octadecanoyl-ACP (n-C18:0ACP) | cytosol | 1.3.1.10 | F960_RS16100 | -
Acyl-[acyl-carrier-protein] synthetase (n-C14:0) | Acyl carrier protein + ATP + Tetradecanoate (n-C14:0) -> AMP + Myristoyl-ACP (n-C14:0ACP) + Diphosphate | cytosol | 6.2.1.20 | F960_RS06370 or F960_RS11310 | -
Acyl-[acyl-carrier-protein] synthetase  (n-C14:1) | Acyl carrier protein + ATP + Tetradecenoate (n-C14:1) -> AMP + Diphosphate + Cis-tetradec-7-enoyl-[acyl-carrier protein] (n-C14:1) | cytosol | 6.2.1.20 | F960_RS06370 or F960_RS11310 | -
3-oxoacyl-[acyl-carrier-protein] synthase (n-C16:1) | H+ + Malonyl-[acyl-carrier protein] + Cis-tetradec-7-enoyl-[acyl-carrier protein] (n-C14:1) -> 3-oxo-cis-palm-9-eoyl-[acyl-carrier protein] + Acyl carrier protein + CO2 | cytosol | 2.3.1.41 | F960_RS07505 or F960_RS08660 | -
3-oxoacyl-[acyl-carrier-protein] reductase (n-C16:1) | 3-oxo-cis-palm-9-eoyl-[acyl-carrier protein] + H+ + Nicotinamide adenine dinucleotide phosphate - reduced -> (R)-3-hydroxy-cis-palm-9-eoyl-[acyl-carrier protein] + Nicotinamide adenine dinucleotide phosphate | cytosol | 1.1.1.100 | F960_RS07780 or F960_RS09450 or F960_RS13580 or fabG | -
3-hydroxyacyl-[acyl-carrier-protein] dehydratase (n-C16:1) | (R)-3-hydroxy-cis-palm-9-eoyl-[acyl-carrier protein] -> H2O + Trans-3-cis-9-palmitoleoyl-[acyl-carrier protein] | cytosol | 4.2.1.61 | fabZ | -
Enoyl-[acyl-carrier-protein] reductase (NADH) (n-C16:1) | H+ + Nicotinamide adenine dinucleotide - reduced + Trans-3-cis-9-palmitoleoyl-[acyl-carrier protein] -> Cis-hexadec-9-enoyl-[acyl-carrier protein] (n-C16:1) + Nicotinamide adenine dinucleotide | cytosol | 1.3.1.9 | F960_RS14485 or F960_RS16100 | -
3-oxoacyl-[acyl-carrier-protein] synthase (n-C18:1) | H+ + Cis-hexadec-9-enoyl-[acyl-carrier protein] (n-C16:1) + Malonyl-[acyl-carrier protein] -> 3-oxo-cis-vacc-11-enoyl-[acyl-carrier protein] + Acyl carrier protein + CO2 | cytosol | 2.3.1.179 | F960_RS07505 or F960_RS08660 | -
3-oxoacyl-[acyl-carrier-protein] reductase (n-C18:1) | 3-oxo-cis-vacc-11-enoyl-[acyl-carrier protein] + H+ + Nicotinamide adenine dinucleotide phosphate - reduced -> (R)-3-hydroxy-cis-vacc-11-enoyl-[acyl-carrier protein] + Nicotinamide adenine dinucleotide phosphate | cytosol | 1.1.1.100 | F960_RS07780 or F960_RS09450 or F960_RS13580 or fabG | -
3-hydroxyacyl-[acyl-carrier-protein] dehydratase (n-C18:1) | (R)-3-hydroxy-cis-vacc-11-enoyl-[acyl-carrier protein] -> H2O + Trans-3-cis-11-vacceoyl-[acyl-carrier protein] | cytosol | 4.2.1.61 | fabZ | -
Enoyl-[acyl-carrier-protein] reductase (NADH) (n-C18:1) | H+ + Nicotinamide adenine dinucleotide - reduced + Trans-3-cis-11-vacceoyl-[acyl-carrier protein] -> Nicotinamide adenine dinucleotide + Cis-octadec-11-enoyl-[acyl-carrier protein] (n-C18:1) | cytosol | 1.3.1.9 | F960_RS14485 or F960_RS16100 | -
Enoyl-[acyl-carrier-protein] reductase (NADPH) (n-C18:1) | H+ + Nicotinamide adenine dinucleotide phosphate - reduced + Trans-3-cis-11-vacceoyl-[acyl-carrier protein] -> Nicotinamide adenine dinucleotide phosphate + Cis-octadec-11-enoyl-[acyl-carrier protein] (n-C18:1) | cytosol | 1.3.1.10 | F960_RS16100 | -
Acyl-[acyl-carrier-protein] synthetase  (n-C16:0) | Acyl carrier protein + ATP + Hexadecanoate (n-C16:0) -> AMP + Palmitoyl-ACP (n-C16:0ACP) + Diphosphate | cytosol | 6.2.1.20 | F960_RS06370 or F960_RS11310 | -
Acyl-[acyl-carrier-protein] synthetase  (n-C16:1) | Acyl carrier protein + ATP + Hexadecenoate (n-C16:1) -> AMP + Cis-hexadec-9-enoyl-[acyl-carrier protein] (n-C16:1) + Diphosphate | cytosol | - | F960_RS06370 or F960_RS11310 | -
Acyl-[acyl-carrier-protein] synthetase  (n-C18:1) | Acyl carrier protein + ATP + Octadecenoate (n-C18:1) -> AMP + Cis-octadec-11-enoyl-[acyl-carrier protein] (n-C18:1) + Diphosphate | cytosol | - | F960_RS06370 or F960_RS11310 | -
Acyl-[acyl-carrier-protein] synthetase  (n-C18:0) | Acyl carrier protein + ATP + Octadecanoate (n-C18:0) -> AMP + Octadecanoyl-ACP (n-C18:0ACP) + Diphosphate | cytosol | 6.2.1.20 | F960_RS06370 or F960_RS11310 | -
Acyl-[acyl-carrier-protein] synthetase  (n-C12:0) | Acyl carrier protein + ATP + Dodecanoate (n-C12:0) -> AMP + Dodecanoyl-ACP (n-C12:0ACP) + Diphosphate | cytosol | 6.2.1. | F960_RS06370 or F960_RS11310 | -
Acyl-[acyl-carrier-protein] synthetase  (n-C10:0) | Acyl carrier protein + ATP + Decanoate (n-C10:0) -> AMP + Decanoyl-ACP (n-C10:0ACP) + Diphosphate | cytosol | 6.2.1.20 | F960_RS06370 or F960_RS11310 | -
Acyl-[acyl-carrier-protein] synthetase  (n-C8:0) | Acyl carrier protein + ATP + Octanoate (n-C8:0) -> AMP + Octanoyl-ACP (n-C8:0ACP) + Diphosphate | cytosol | 6.2.1. | F960_RS06370 or F960_RS11310 | -
Enoyl-[acyl-carrier-protein] reductase (NADPH) (n-C16:1) | H+ + Nicotinamide adenine dinucleotide phosphate - reduced + Trans-3-cis-9-palmitoleoyl-[acyl-carrier protein] -> Cis-hexadec-9-enoyl-[acyl-carrier protein] (n-C16:1) + Nicotinamide adenine dinucleotide phosphate | cytosol | 1.3.1.10 | F960_RS16100 | -
Enoyl-[acyl-carrier-protein] reductase (NADPH) (n-C16:0) | H+ + Nicotinamide adenine dinucleotide phosphate - reduced + Trans-Hexadec-2-enoyl-[acyl-carrier protein] -> Nicotinamide adenine dinucleotide phosphate + Palmitoyl-ACP (n-C16:0ACP) | cytosol | 1.3.1.10 | F960_RS16100 | -
Enoyl-[acyl-carrier-protein] reductase (NADPH) (n-C14:0) | H+ + Nicotinamide adenine dinucleotide phosphate - reduced + Trans-Tetradec-2-enoyl-[acyl-carrier protein] -> Myristoyl-ACP (n-C14:0ACP) + Nicotinamide adenine dinucleotide phosphate | cytosol | 2.3.1.86 | F960_RS16100 | -
Enoyl-[acyl-carrier-protein] reductase (NADPH) (n-C12:0) | H+ + Nicotinamide adenine dinucleotide phosphate - reduced + Trans-Dodec-2-enoyl-[acyl-carrier protein] -> Dodecanoyl-ACP (n-C12:0ACP) + Nicotinamide adenine dinucleotide phosphate | cytosol | 2.3.1.86 | F960_RS16100 | -
Enoyl-[acyl-carrier-protein] reductase (NADPH) (n-C10:0) | H+ + Nicotinamide adenine dinucleotide phosphate - reduced + Trans-Dec-2-enoyl-[acyl-carrier protein] -> Decanoyl-ACP (n-C10:0ACP) + Nicotinamide adenine dinucleotide phosphate | cytosol | 2.3.1.86 | F960_RS16100 | -
Trans-2-decenoyl-ACP isomerase | Trans-Dec-2-enoyl-[acyl-carrier protein] <-> Cis-dec-3-enoyl-[acyl-carrier protein] (n-C10:1) | cytosol | - | - | -
3-oxoacyl-[acyl-carrier-protein] synthase (n-C12:1) | Cis-dec-3-enoyl-[acyl-carrier protein] (n-C10:1) + H+ + Malonyl-[acyl-carrier protein] -> 3-oxo-cis-dodec-5-enoyl-[acyl-carrier protein] + Acyl carrier protein + CO2 | cytosol | 2.3.1.41 | F960_RS07505 or F960_RS08660 | -
3-oxoacyl-[acyl-carrier-protein] reductase (n-C12:1) | 3-oxo-cis-dodec-5-enoyl-[acyl-carrier protein] + H+ + Nicotinamide adenine dinucleotide phosphate - reduced -> (R)-3-hydroxy-cis-dodec-5-enoyl-[acyl-carrier protein] + Nicotinamide adenine dinucleotide phosphate | cytosol | 1.1.1.100 | F960_RS07780 or F960_RS09450 or F960_RS13580 or fabG | -
3-hydroxyacyl-[acyl-carrier-protein] dehydratase (n-C12:1) | (R)-3-hydroxy-cis-dodec-5-enoyl-[acyl-carrier protein] -> H2O + Trans-3-cis-5-dodecenoyl-[acyl-carrier protein] | cytosol | 4.2.1.61 | fabZ | -
Enoyl-[acyl-carrier-protein] reductase (NADH) (n-C12:1) | H+ + Nicotinamide adenine dinucleotide - reduced + Trans-3-cis-5-dodecenoyl-[acyl-carrier protein] -> Cis-dodec-5-enoyl-[acyl-carrier protein] (n-C12:1) + Nicotinamide adenine dinucleotide | cytosol | 1.3.1.9 | F960_RS14485 or F960_RS16100 | -
3-oxoacyl-[acyl-carrier-protein] synthase (n-C14:1) | Cis-dodec-5-enoyl-[acyl-carrier protein] (n-C12:1) + H+ + Malonyl-[acyl-carrier protein] -> 3-oxo-cis-myristol-7-eoyl-[acyl-carrier protein] + Acyl carrier protein + CO2 | cytosol | 2.3.1.41 | F960_RS07505 or F960_RS08660 | -
3-oxoacyl-[acyl-carrier-protein] reductase (n-C14:1) | 3-oxo-cis-myristol-7-eoyl-[acyl-carrier protein] + H+ + Nicotinamide adenine dinucleotide phosphate - reduced -> (R)-3-hydroxy-cis-myristol-7-eoyl-[acyl-carrier protein] + Nicotinamide adenine dinucleotide phosphate | cytosol | 1.1.1.100 | F960_RS07780 or F960_RS09450 or F960_RS13580 or fabG | -
3-hydroxyacyl-[acyl-carrier-protein] dehydratase (n-C14:1) | (R)-3-hydroxy-cis-myristol-7-eoyl-[acyl-carrier protein] -> H2O + Trans-3-cis-7-myristoleoyl-[acyl-carrier protein] | cytosol | 4.2.1.61 | fabZ | -
Enoyl-[acyl-carrier-protein] reductase (NADH) (n-C14:1) | H+ + Nicotinamide adenine dinucleotide - reduced + Trans-3-cis-7-myristoleoyl-[acyl-carrier protein] -> Nicotinamide adenine dinucleotide + Cis-tetradec-7-enoyl-[acyl-carrier protein] (n-C14:1) | cytosol | 1.3.1.9 | F960_RS14485 or F960_RS16100 | -
Enoyl-[acyl-carrier-protein] reductase (NADPH) (n-C14:1) | H+ + Nicotinamide adenine dinucleotide phosphate - reduced + Trans-3-cis-7-myristoleoyl-[acyl-carrier protein] -> Nicotinamide adenine dinucleotide phosphate + Cis-tetradec-7-enoyl-[acyl-carrier protein] (n-C14:1) | cytosol | 1.3.1.10 | F960_RS16100 | -
Enoyl-[acyl-carrier-protein] reductase (NADPH) (n-C12:1) | H+ + Nicotinamide adenine dinucleotide phosphate - reduced + Trans-3-cis-5-dodecenoyl-[acyl-carrier protein] -> Cis-dodec-5-enoyl-[acyl-carrier protein] (n-C12:1) + Nicotinamide adenine dinucleotide phosphate | cytosol | 1.3.1.10 | F960_RS16100 | -
Enoyl-[acyl-carrier-protein] reductase (NADPH) (n-C8:0) | H+ + Nicotinamide adenine dinucleotide phosphate - reduced + Trans-Oct-2-enoyl-[acyl-carrier protein] -> Nicotinamide adenine dinucleotide phosphate + Octanoyl-ACP (n-C8:0ACP) | cytosol | 2.3.1.86 | F960_RS16100 | -
Enoyl-[acyl-carrier-protein] reductase (NADPH) (n-C6:0) | H+ + Nicotinamide adenine dinucleotide phosphate - reduced + Trans-Hex-2-enoyl-[acyl-carrier protein] -> Hexanoyl-ACP (n-C6:0ACP) + Nicotinamide adenine dinucleotide phosphate | cytosol | 2.3.1.86 | F960_RS16100 | -
Enoyl-[acyl-carrier-protein] reductase (NADPH) (n-C4:0) | But-2-enoyl-[acyl-carrier protein] + H+ + Nicotinamide adenine dinucleotide phosphate - reduced -> Butyryl-ACP (n-C4:0ACP) + Nicotinamide adenine dinucleotide phosphate | cytosol | 2.3.1.86 | F960_RS16100 | -
D-alanine-D-alanine ligase (reversible) | 2 D-Alanine + ATP <-> ADP + D-Alanyl-D-alanine + H+ + Phosphate | cytosol | 6.3.2.4 | F960_RS19425 | -
UDP-N-acetylmuramoyl-L-alanyl-D-glutamyl-meso-2,6-diaminopimeloyl-D-alanyl-D-alanine synthetase | D-Alanyl-D-alanine + ATP + UDP-N-acetylmuramoyl-L-alanyl-D-gamma-glutamyl-meso-2,6-diaminopimelate -> ADP + H+ + Phosphate + UDP-N-acetylmuramoyl-L-alanyl-D-glutamyl-meso-2,6-diaminopimeloyl-D-alanyl-D-alanine | cytosol | 6.3.2.10 | F960_RS18910 | -
Phospho-N-acetylmuramoyl-pentapeptide-transferase (meso-2,6-diaminopimelate) | Undecaprenyl phosphate + UDP-N-acetylmuramoyl-L-alanyl-D-glutamyl-meso-2,6-diaminopimeloyl-D-alanyl-D-alanine -> Undecaprenyl-diphospho-N-acetylmuramoyl-L-alanyl-D-glutamyl-meso-2,6-diaminopimeloyl-D-alanyl-D-alanine + UMP | cytosol | 2.7.8.13 | mraY | -
UDP-N-acetylglucosamine-N-acetylmuramyl-(pentapeptide)pyrophosphoryl-undecaprenol N-acetylglucosamine transferase | UDP-N-acetyl-D-glucosamine + Undecaprenyl-diphospho-N-acetylmuramoyl-L-alanyl-D-glutamyl-meso-2,6-diaminopimeloyl-D-alanyl-D-alanine -> H+ + Undecaprenyl-diphospho-N-acetylmuramoyl-(N-acetylglucosamine)-L-ala-D-glu-meso-2,6-diaminopimeloyl-D-ala-D-ala + UDP | cytosol | 2.4.1.227 | murG | -
Fatty-acid-CoA ligase (decanoate transport via vectoral Co-A coupling) | ATP [cytosol] + Coenzyme A [cytosol] + Decanoate (n-C10:0) [periplasm] + H+ [periplasm] -> AMP [cytosol] + Decanoyl-CoA (n-C10:0CoA) [cytosol] + H+ [cytosol] + Diphosphate [cytosol] | several | - | F960_RS03890 or F960_RS06565 or F960_RS09040 or F960_RS11980 or F960_RS17580 | -
Fatty-acid-CoA thioesterase (decanoate) | Decanoyl-CoA (n-C10:0CoA) + H2O -> Coenzyme A + Decanoate (n-C10:0) + H+ | cytosol | 3.1.2.2 | F960_RS18360 | -
Fatty-acid-CoA ligase (dodecanoate transport via vectoral Co-A coupling) | ATP [cytosol] + Coenzyme A [cytosol] + Dodecanoate (n-C12:0) [periplasm] + H+ [periplasm] -> AMP [cytosol] + Dodecanoyl-CoA (n-C12:0CoA) [cytosol] + H+ [cytosol] + Diphosphate [cytosol] | several | - | F960_RS03890 or F960_RS06565 or F960_RS09040 or F960_RS11980 or F960_RS17580 | -
Fatty-acid-CoA thioesterase (dodecanoate) | Dodecanoyl-CoA (n-C12:0CoA) + H2O -> Coenzyme A + Dodecanoate (n-C12:0) + H+ | cytosol | 3.1.2.2 | F960_RS18360 | -
Fatty-acid-CoA ligase (tetradecanoate transport via vectoral Co-A coupling) | ATP [cytosol] + Coenzyme A [cytosol] + H+ [periplasm] + Tetradecanoate (n-C14:0) [periplasm] -> AMP [cytosol] + H+ [cytosol] + Diphosphate [cytosol] + Tetradecanoyl-CoA (n-C14:0CoA) [cytosol] | several | - | F960_RS03890 or F960_RS06565 or F960_RS09040 or F960_RS11980 or F960_RS17580 | -
Fatty-acid-CoA thioesterase (tetradecanoate) | H2O + Tetradecanoyl-CoA (n-C14:0CoA) -> Coenzyme A + H+ + Tetradecanoate (n-C14:0) | cytosol | 3.1.2.2 | F960_RS02730 or F960_RS18360 | -
Fatty-acid-CoA ligase (tetradecenoate transport via vectoral Co-A coupling) | ATP [cytosol] + Coenzyme A [cytosol] + H+ [periplasm] + Tetradecenoate (n-C14:1) [periplasm] -> AMP [cytosol] + H+ [cytosol] + Diphosphate [cytosol] + Tetradecenoyl-CoA (n-C14:1CoA) [cytosol] | several | - | F960_RS06565 or F960_RS09040 or F960_RS11980 or F960_RS17580 | -
Fatty-acid-CoA thioesterase (tetradecenoate) | H2O + Tetradecenoyl-CoA (n-C14:1CoA) -> Coenzyme A + H+ + Tetradecenoate (n-C14:1) | cytosol | - | F960_RS18360 | -
Fatty-acid-CoA ligase (hexadecanoate transport via vectoral Co-A coupling) | ATP [cytosol] + Coenzyme A [cytosol] + H+ [periplasm] + Hexadecanoate (n-C16:0) [periplasm] -> AMP [cytosol] + H+ [cytosol] + Palmitoyl-CoA (n-C16:0CoA) [cytosol] + Diphosphate [cytosol] | several | - | F960_RS03890 or F960_RS06565 or F960_RS09040 or F960_RS11980 or F960_RS17580 | -
Fatty-acid-CoA thioesterase (hexadecanoate) | H2O + Palmitoyl-CoA (n-C16:0CoA) -> Coenzyme A + H+ + Hexadecanoate (n-C16:0) | cytosol | 3.1.2.22 | F960_RS02730 or F960_RS18360 | -
Fatty-acid-CoA ligase (hexadecenoate transport via vectoral Co-A coupling) | ATP [cytosol] + Coenzyme A [cytosol] + H+ [periplasm] + Hexadecenoate (n-C16:1) [periplasm] -> AMP [cytosol] + H+ [cytosol] + Hexadecenoyl-CoA (n-C16:1CoA) [cytosol] + Diphosphate [cytosol] | several | - | F960_RS06565 or F960_RS09040 or F960_RS11980 or F960_RS17580 | -
Fatty-acid-CoA thioesterase (hexadecenoate) | H2O + Hexadecenoyl-CoA (n-C16:1CoA) -> Coenzyme A + H+ + Hexadecenoate (n-C16:1) | cytosol | - | F960_RS02730 or F960_RS18360 | -
Fatty-acid-CoA ligase (octadecanoate transport via vectoral Co-A coupling) | ATP [cytosol] + Coenzyme A [cytosol] + H+ [periplasm] + Octadecanoate (n-C18:0) [periplasm] -> AMP [cytosol] + H+ [cytosol] + Diphosphate [cytosol] + Stearoyl-CoA (n-C18:0CoA) [cytosol] | several | - | F960_RS06565 or F960_RS09040 or F960_RS11980 or F960_RS17580 | -
Fatty-acid-CoA thioesterase (octadecanoate) | H2O + Stearoyl-CoA (n-C18:0CoA) -> Coenzyme A + H+ + Octadecanoate (n-C18:0) | cytosol | 3.1.2.2 | F960_RS18360 | -
Fatty-acid-CoA ligase (octadecenoate transport via vectoral Co-A coupling) | ATP [cytosol] + Coenzyme A [cytosol] + H+ [periplasm] + Octadecenoate (n-C18:1) [periplasm] -> AMP [cytosol] + H+ [cytosol] + Octadecenoyl-CoA (n-C18:1CoA) [cytosol] + Diphosphate [cytosol] | several | - | F960_RS06565 or F960_RS09040 or F960_RS11980 or F960_RS17580 | -
Fatty-acid-CoA thioesterase (octadecenoate) | H2O + Octadecenoyl-CoA (n-C18:1CoA) -> Coenzyme A + H+ + Octadecenoate (n-C18:1) | cytosol | - | F960_RS18360 | -
Fatty-acid-CoA ligase (hexanoate transport via vectoral Co-A coupling) | ATP [cytosol] + Coenzyme A [cytosol] + H+ [periplasm] + Hexanoate (n-C6:0) [periplasm] -> AMP [cytosol] + H+ [cytosol] + Hexanoyl-CoA (n-C6:0CoA) [cytosol] + Diphosphate [cytosol] | several | - | F960_RS03890 or F960_RS06565 or F960_RS09040 or F960_RS11980 or F960_RS17580 | -
Fatty-acid-CoA thioesterase (hexanoate) | H2O + Hexanoyl-CoA (n-C6:0CoA) -> Coenzyme A + H+ + Hexanoate (n-C6:0) | cytosol | - | F960_RS18360 | -
Fatty-acid-CoA ligase (octanoate transport via vectoral Co-A coupling) | ATP [cytosol] + Coenzyme A [cytosol] + H+ [periplasm] + Octanoate (n-C8:0) [periplasm] -> AMP [cytosol] + H+ [cytosol] + Octanoyl-CoA (n-C8:0CoA) [cytosol] + Diphosphate [cytosol] | several | - | F960_RS03890 or F960_RS06565 or F960_RS09040 or F960_RS11980 or F960_RS17580 | -
Fatty-acid-CoA thioesterase (octanoate) | H2O + Octanoyl-CoA (n-C8:0CoA) -> Coenzyme A + H+ + Octanoate (n-C8:0) | cytosol | - | F960_RS18360 | -
Glucosamine-1-phosphate N-acetyltransferase | Acetyl-CoA + D-Glucosamine 1-phosphate -> N-Acetyl-D-glucosamine 1-phosphate + Coenzyme A + H+ | cytosol | 2.3.1.157 | glmU | -
UDP-N-acetylglucosamine diphosphorylase | N-Acetyl-D-glucosamine 1-phosphate + H+ + UTP -> Diphosphate + UDP-N-acetyl-D-glucosamine | cytosol | 2.7.7.23 | glmU | -
UDP-N-acetylglucosamine 1-carboxyvinyltransferase | Phosphoenolpyruvate + UDP-N-acetyl-D-glucosamine -> Phosphate + UDP-N-acetyl-3-O-(1-carboxyvinyl)-D-glucosamine | cytosol | 2.5.1.7 | murA | -
UDP-N-acetylenolpyruvoylglucosamine reductase | H+ + Nicotinamide adenine dinucleotide phosphate - reduced + UDP-N-acetyl-3-O-(1-carboxyvinyl)-D-glucosamine -> Nicotinamide adenine dinucleotide phosphate + UDP-N-acetylmuramate | cytosol | 1.3.1.98 | murB | -
UDP-N-acetylmuramoyl-L-alanine synthetase | L-Alanine + ATP + UDP-N-acetylmuramate -> ADP + H+ + Phosphate + UDP-N-acetylmuramoyl-L-alanine | cytosol | 6.3.2.8 | murC | -
UDP-N-acetylmuramoyl-L-alanyl-D-glutamate synthetase | ATP + D-Glutamate + UDP-N-acetylmuramoyl-L-alanine -> ADP + H+ + Phosphate + UDP-N-acetylmuramoyl-L-alanyl-D-glutamate | cytosol | 6.3.2.9 | murD | -
UDP-N-acetylmuramoyl-L-alanyl-D-glutamyl-meso-2,6-diaminopimelate synthetase | Meso-2,6-Diaminoheptanedioate + ATP + UDP-N-acetylmuramoyl-L-alanyl-D-glutamate -> ADP + H+ + Phosphate + UDP-N-acetylmuramoyl-L-alanyl-D-gamma-glutamyl-meso-2,6-diaminopimelate | cytosol | 6.3.2.13 | F960_RS18915 | -
Alpha-D-glucose cytidylyltransferase | CTP + D-Glucose 1-phosphate + H+ <-> Diphosphate + CDP-glucose | cytosol | 2.7.7.33 | - | -
CDP glucose 4 6 dehydratase | CDP-glucose -> H2O + CDP-4-dehydro-6-deoxy-D-glucose | cytosol | 4.2.1.45 | - | -
CDP 4 dehydro 6 deoxyglucose reductase | H+ + Nicotinamide adenine dinucleotide - reduced + CDP-4-dehydro-6-deoxy-D-glucose -> H2O + Nicotinamide adenine dinucleotide + CDP-4-dehydro-3-6-dideoxy-D-glucose | cytosol | - | - | -
CDP abequose synthase | H+ + Nicotinamide adenine dinucleotide - reduced + CDP-4-dehydro-3-6-dideoxy-D-glucose -> Nicotinamide adenine dinucleotide + CDP-abequose | cytosol | - | - | -
Abequosyl transferase | CDP-abequose + Undecaprenyl diphosphate galactose-rhamnose-mannose -> CDP + H+ + Undecaprenyl diphosphate galactose-rhamnose-mannose-abequose | cytosol | - | - | -
O-antigen Acetyl-Transferase | Acetyl-CoA + Undecaprenyl diphosphate galactose-rhamnose-mannose-abequose -> Coenzyme A + Undecaprenyl diphosphate galactose-rhamnose-mannose-abequose-acetyl | cytosol | - | - | -
Glucose-1-phosphate thymidylyltransferase | DTTP + D-Glucose 1-phosphate + H+ -> DTDPglucose + Diphosphate | cytosol | 2.7.7.24 | rfbA or rfbA | -
DTDPglucose 4,6-dehydratase | DTDPglucose -> DTDP-4-dehydro-6-deoxy-D-glucose + H2O | cytosol | 4.2.1.46 | rfbB or rfbB | -
DTDP-4-dehydrorhamnose 3,5-epimerase | DTDP-4-dehydro-6-deoxy-D-glucose -> DTDP-4-dehydro-6-deoxy-L-mannose | cytosol | 5.1.3.13 | rfbC or rfbC | -
DTDP-4-dehydrorhamnose reductase | DTDP-4-dehydro-6-deoxy-L-mannose + H+ + Nicotinamide adenine dinucleotide phosphate - reduced -> DTDP-L-rhamnose + Nicotinamide adenine dinucleotide phosphate | cytosol | 1.1.1.133 | rfbD | -
Rhamnosyl transferase | DTDP-L-rhamnose + Undecaprenyl diphosphate galactose -> DTDP + H+ + Undecaprenyl diphosphate galactose-rhamnose | cytosol | - | - | -
Mannosyl transferase | GDP-D-mannose + Undecaprenyl diphosphate galactose-rhamnose -> GDP + H+ + Undecaprenyl diphosphate galactose-rhamnose-mannose | cytosol | - | - | -
UTP-glucose-1-phosphate uridylyltransferase (irreversible) | D-Glucose 1-phosphate + H+ + UTP -> Diphosphate + UDPglucose | cytosol | 2.7.7.9 | galU | -
UDPglucose 6-dehydrogenase | H2O + 2 Nicotinamide adenine dinucleotide + UDPglucose -> 3 H+ + 2 Nicotinamide adenine dinucleotide - reduced + UDP-D-glucuronate | cytosol | 1.1.1.22 | F960_RS03995 | -
Glutamine-fructose-6-phosphate transaminase | D-Fructose 6-phosphate + L-Glutamine -> D-Glucosamine 6-phosphate + L-Glutamate | cytosol | 2.6.1.16 | glmS | -
Phosphoglucosamine mutase | D-Glucosamine 1-phosphate <-> D-Glucosamine 6-phosphate | cytosol | 5.4.2.10 | glmM | -
Glutamate racemase | D-Glutamate <-> L-Glutamate | cytosol | 5.1.1.3 | murI | -
Mannose-1-phosphate guanylyltransferase (GDP) | GDP + H+ + D-Mannose 1-phosphate -> GDP-D-mannose + Phosphate | cytosol | 2.7.7.22 | F960_RS04030 or murU | -
Myo-inositol 1-phosphatase | H2O + 1D-myo-Inositol 1-phosphate -> Myo-Inositol + Phosphate | cytosol | 3.1.3.25 | F960_RS18450 | -
Undecaprenyl-diphosphatase | H2O + Undecaprenyl diphosphate -> H+ + Phosphate + Undecaprenyl phosphate | cytosol | - | F960_RS08540 or F960_RS08820 or F960_RS11335 | -
Undecaprenol-phosphate galactosephosphotransferase | 2 H+ + Undecaprenyl phosphate + UDPgalactose -> UMP + Undecaprenyl diphosphate galactose | cytosol | - | - | -
Undecaprenyl-diphosphatase (periplasm) | H2O + Undecaprenyl diphosphate -> H+ + Phosphate + Undecaprenyl phosphate | extracellular space | - | F960_RS08820 | -

Subsystem: Cell Envelope Biosynthesis